CTP biosynthesis via de novo pathway in Bartonella rochalimae ATCC BAA-1498

Class: Pyrimidine metabolism. Proteins placed by automatic annotation (unreviewed entries).

Sub-pathway: UDP from UMP (UMPK route)
Step 1 of 1: UMP kinase (EC 2.7.4.22). Genes: pyrH (O99_00370, E6YM70)
  UMP + ATP = UDP + ADP [RHEA:24400]

Sub-pathway: CTP from UDP
Step 2 of 2: CTP synthase (glutamine hydrolyzing) (EC 6.3.4.2). Genes: pyrG (O99_01243, E6YLB8)
  UTP + L-glutamine + ATP + H2O = CTP + L-glutamate + ADP + phosphate + 2 H(+) [RHEA:26426]
  UTP + NH4(+) + ATP = CTP + ADP + phosphate + 2 H(+) [RHEA:16597]
  L-glutamine + H2O = L-glutamate + NH4(+) [RHEA:15889]
